DNA replication in Agrobacterium albertimagni AOL15

Class: Genetic information processing. Proteins placed by automatic annotation (unreviewed entries).

Member: ribonucleoside-diphosphate reductase (EC 1.17.4.1). Genes: nrdF (QWE_06901, K2Q5A1), QWE_06896 (K2Q941)
  a 2'-deoxyribonucleoside 5'-diphosphate + [thioredoxin]-disulfide + H2O = a ribonucleoside 5'-diphosphate + [thioredoxin]-dithiol [RHEA:23252]
